EMBL GEMs Thermoanaerobacter wiegelii Rt8 B1: Cofactor and Prosthetic Group Biosynthesis
Organism: Thermoanaerobacter wiegelii Rt8 B1
88 reactions and 66 genes.
The model file names no subsystems; reactions are grouped by the subsystem or pathway that their identifiers have in BiGG, VMH, KEGG or MetaCyc, so a group may be only a fragment of its pathway.

1. 4-Hydroxy-L-threonine kinase, EC 2.7.1
   4-Hydroxy-L-threonine + ATP => ADP + H+ + O-Phospho-4-hydroxy-L-threonine  (cytosol)

2. O-Phospho-4-hydroxy-L-threonine:2-oxoglutarate aminotransferase, EC 2.6.1.52
   L-Glutamate + 2-Oxo-3-hydroxy-4-phosphobutanoate <=> 2-Oxoglutarate + O-Phospho-4-hydroxy-L-threonine  (cytosol)

3. 4-aminobenzoate synthase, EC 4.1.3.38
   4-amino-4-deoxychorismate => 4-Aminobenzoate + H+ + Pyruvate  (cytosol)
   Genes: WP_014062792.1

4. Dihydropteroate synthase, EC 2.5.1.15
   4-Aminobenzoate + 6-hydroxymethyl-dihydropterin pyrophosphate => Dihydropteroate + Diphosphate  (cytosol)
   Genes: WP_003867801.1 or WP_014063512.1

5. Dihydrofolate synthase, EC 6.3.2.17
   ATP + Dihydropteroate + L-Glutamate => ADP + 7,8-Dihydrofolate + H+ + Phosphate  (cytosol)
   Genes: WP_014062598.1

6. Dihydrofolate reductase, EC 1.5.1.3
   7,8-Dihydrofolate + H+ + NADPH <=> NADP+ + 5,6,7,8-Tetrahydrofolate  (cytosol)

7. 1-deoxy-D-xylulose 5-phosphate synthase, EC 2.2.1.7
   Glyceraldehyde 3-phosphate + H+ + Pyruvate => CO2 + 1-deoxy-D-xylulose 5-phosphate  (cytosol)
   Genes: WP_014062817.1

8. 1-deoxy-D-xylulose reductoisomerase, EC 1.1.1.267
   1-deoxy-D-xylulose 5-phosphate + H+ + NADPH => 2-C-methyl-D-erythritol 4-phosphate + NADP+  (cytosol)
   Genes: WP_014062893.1

9. 2-C-methyl-D-erythritol 4-phosphate cytidylyltransferase, EC 2.7.7.60
   2-C-methyl-D-erythritol 4-phosphate + CTP + H+ => 4-(cytidine 5'-diphospho)-2-C-methyl-D-erythritol + Diphosphate  (cytosol)
   Genes: WP_006569578.1

10. 4-(cytidine 5'-diphospho)-2-C-methyl-D-erythritol kinase, EC 2.7.1.148
   4-(cytidine 5'-diphospho)-2-C-methyl-D-erythritol + ATP => 2-phospho-4-(cytidine 5'-diphospho)-2-C-methyl-D-erythritol + ADP + H+  (cytosol)
   Genes: WP_014063685.1

11. 2-C-methyl-D-erythritol 2,4-cyclodiphosphate synthase, EC 4.6.1.12
   2-phospho-4-(cytidine 5'-diphospho)-2-C-methyl-D-erythritol => 2-C-methyl-D-erythritol 2,4-cyclodiphosphate + CMP  (cytosol)
   Genes: WP_041589252.1

12. 2C-methyl-D-erythritol 2,4 cyclodiphosphate dehydratase
   2-C-methyl-D-erythritol 2,4-cyclodiphosphate + NADH => 1-hydroxy-2-methyl-2-(E)-butenyl 4-diphosphate + H2O + NAD+  (cytosol)
   Genes: WP_014062892.1

13. 1-hydroxy-2-methyl-2-(E)-butenyl 4-diphosphate reductase (dmpp), EC 1.17.1.2
   H+ + 1-hydroxy-2-methyl-2-(E)-butenyl 4-diphosphate + NADH => Dimethylallyl diphosphate + H2O + NAD+  (cytosol)
   Genes: WP_014062858.1

14. Dimethylallyltranstransferase, EC 2.5.1.1
   Dimethylallyl diphosphate + Isopentenyl diphosphate => Geranyl diphosphate + Diphosphate  (cytosol)
   Genes: WP_014062815.1

15. Geranyltranstransferase, EC 2.5.1.10
   Geranyl diphosphate + Isopentenyl diphosphate => Farnesyl diphosphate + Diphosphate  (cytosol)
   Genes: WP_014062815.1

16. Octaprenyl pyrophosphate synthase, EC 2.5.1.90
   Farnesyl diphosphate + 5 Isopentenyl diphosphate => All-trans-Octaprenyl diphosphate + 5 Diphosphate  (cytosol)

17. 1,4-dihydroxy-2-naphthoate octaprenyltransferase, EC 2.5.1.74
   1,4-Dihydroxy-2-naphthoate + H+ + All-trans-Octaprenyl diphosphate => 2-Demethylmenaquinol 8 + CO2 + Diphosphate  (cytosol)
   Genes: WP_003869718.1

18. S-adenosylmethione:2-demthylmenaquinole methyltransferase (menaquinone 8), EC 2.1.1.163
   2-Demethylmenaquinol 8 + S-Adenosyl-L-methionine => S-Adenosyl-L-homocysteine + H+ + Menaquinol 8  (cytosol)
   Genes: WP_014063518.1

19. Undecaprenyl diphosphate synthase, EC 2.5.1, 2.5.1.31, 2.5.1.
   Farnesyl diphosphate + 8 Isopentenyl diphosphate => 8 Diphosphate + Undecaprenyl diphosphate  (cytosol)
   Genes: WP_014062894.1

20. 1-hydroxy-2-methyl-2-(E)-butenyl 4-diphosphate reductase (ipdp), EC 1.17.1.2
   H+ + 1-hydroxy-2-methyl-2-(E)-butenyl 4-diphosphate + NADH => H2O + Isopentenyl diphosphate + NAD+  (cytosol)
   Genes: WP_014062858.1

21. Thiazole phosphate synthesis
   ATP + L-Cysteine + 1-deoxy-D-xylulose 5-phosphate + L-Tyrosine => 4-Methyl-5-(2-phosphoethyl)-thiazole + L-Alanine + AMP + CO2 + H+ + H2O + Diphosphate + 4-Hydroxy-benzyl alcohol  (cytosol)
   Genes: WP_014062448.1 or (WP_014062779.1 and WP_014063060.1)

22. Thiamine-phosphate diphosphorylase, EC 2.5.1.3
   2-Methyl-4-amino-5-hydroxymethylpyrimidine diphosphate + 4-Methyl-5-(2-phosphoethyl)-thiazole + H+ => Diphosphate + Thiamin monophosphate  (cytosol)
   Genes: WP_014062473.1

23. Thiamine-phosphate kinase, EC 2.7.4.16
   ATP + Thiamin monophosphate => ADP + Thiamine diphosphate  (cytosol)

24. Alanine transaminase
   L-Alanine + Pyridoxal 5'-phosphate => Pyridoxamine 5'-phosphate + Pyruvate  (cytosol)

25. Pyridoxamine 5'-phosphate oxidase, EC 1.4.3.5
   H2O + O2 + Pyridoxamine 5'-phosphate => Hydrogen peroxide + Ammonium + Pyridoxal 5'-phosphate  (cytosol)
   Genes: WP_014063372.1

26. 4-amino-2-methyl-5-phosphomethylpyrimidine synthetase
   5-amino-1-(5-phospho-D-ribosyl)imidazole + H2O + NAD+ => 4-Amino-2-methyl-5-phosphomethylpyrimidine + 2 Formate + 3 H+ + NADH  (cytosol)
   Genes: WP_014063360.1

27. Phosphomethylpyrimidine kinase, EC 2.7.4.7
   4-Amino-2-methyl-5-phosphomethylpyrimidine + ATP => 2-Methyl-4-amino-5-hydroxymethylpyrimidine diphosphate + ADP  (cytosol)
   Genes: WP_014062472.1

28. Aspartate 1-decarboxylase, EC 4.1.1.15
   L-Aspartate + H+ => Beta-Alanine + CO2  (cytosol)
   Genes: WP_014062347.1

29. Pantothenate synthase, EC 6.3.2.1
   Beta-Alanine + ATP + (R)-Pantoate => AMP + H+ + (R)-Pantothenate + Diphosphate  (cytosol)
   Genes: WP_014062348.1

30. Pantothenate kinase, EC 2.7.1.33
   ATP + (R)-Pantothenate => D-4'-Phosphopantothenate + ADP + H+  (cytosol)
   Genes: WP_003870708.1

31. Phosphopantothenate-cysteine ligase, EC 6.3.2.5
   D-4'-Phosphopantothenate + CTP + L-Cysteine => N-((R)-4-Phosphopantothenoyl)-L-cysteine + CMP + H+ + Diphosphate  (cytosol)
   Genes: WP_014062958.1

32. Phosphopantothenoylcysteine decarboxylase, EC 4.1.1.36
   N-((R)-4-Phosphopantothenoyl)-L-cysteine + H+ => CO2 + Pantetheine 4'-phosphate  (cytosol)
   Genes: WP_014062958.1

33. Pantetheine-phosphate adenylyltransferase, EC 2.7.7.3
   ATP + H+ + Pantetheine 4'-phosphate => Dephospho-CoA + Diphosphate  (cytosol)
   Genes: WP_014062941.1

34. Dephospho-CoA kinase, EC 2.7.1.24
   ATP + Dephospho-CoA => ADP + CoA + H+  (cytosol)
   Genes: WP_014062648.1

35. Biotin synthase, EC 2.8.1.6
   Dethiobiotin + 2 Sulfur <=> Biotin + Hydrogen sulfide  (cytosol)
   Genes: WP_014063192.1

36. Cyclic pyranopterin monophosphate synthase, EC 4.1.99.18
   GTP + H2O => Cyclic pyranopterin monophosphate + Diphosphate  (cytosol)
   Genes: WP_009052272.1 and WP_014062236.1

37. Molybdopterin synthase
   Cyclic pyranopterin monophosphate + Cu2+ + 2 MoaD Protein with thiocarboxylate => 5 H+ + 2 MoaD Protein with carboxylate + Molybdopterin  (cytosol)
   Genes: WP_014062227.1 and WP_014062237.1

38. Molybdopterin synthase sulfurylase
   ATP + H+ + MoaD Protein with carboxylate => MoaD Protein with bound AMP + Diphosphate  (cytosol)
   Genes: WP_014062228.1 or WP_014063620.1

39. MoaD sulfuration (nadh, assumed)
   IscS with bound sulfur + MoaD Protein with bound AMP + NADH => AMP + IscS sulfur acceptor protein + MoaD Protein with thiocarboxylate + NAD+  (cytosol)
   Genes: WP_014062227.1 and WP_014063174.1

40. ISC Cysteine desulfuration
   L-Cysteine + IscS sulfur acceptor protein => L-Alanine + IscS with bound sulfur  (cytosol)
   Genes: WP_014063061.1 or WP_014063174.1

41. Molybdopterin adenylyltransferase, EC 2.7.7.75
   ATP + H+ + Molybdopterin => Adenylated molybdopterin + Diphosphate  (cytosol)
   Genes: WP_014062233.1

42. Bis-molybdenum cofactor synthase
   Molybdenum cofactor + Adenylated molybdopterin => AMP + Bis-molybdenum cofactor + Cu2+  (cytosol)
   Genes: WP_014062234.1

43. Bis-molybdopterin guanine dinucleotide synthase (single GDP)
   Bis-molybdenum cofactor + GTP + H+ => Bis-molybdopterin mono-guanine dinucleotide + Diphosphate  (cytosol)
   Genes: WP_014062229.1

44. Bis-molybdopterin guanine dinucleotide synthase
   Bis-molybdopterin mono-guanine dinucleotide + GTP + H+ => Bis-molybdopterin guanine dinucleotide + Diphosphate  (cytosol)
   Genes: WP_014062229.1

45. Molybdenum cofactor synthase
   2 H+ + Molybdate + Adenylated molybdopterin => AMP + Cu2+ + H2O + Molybdenum cofactor  (cytosol)
   Genes: WP_014062234.1

46. 3,4-Dihydroxy-2-butanone-4-phosphate synthase, EC 4.1.99.12
   D-Ribulose 5-phosphate => 3,4-dihydroxy-2-butanone 4-phosphate + Formate + H+  (cytosol)
   Genes: WP_014061994.1

47. Riboflavin synthase, EC 2.5.1.78
   4-(1-D-Ribitylamino)-5-aminouracil + 3,4-dihydroxy-2-butanone 4-phosphate => 6,7-Dimethyl-8-(1-D-ribityl)lumazine + 2 H2O + Phosphate  (cytosol)
   Genes: WP_003869973.1

48. Riboflavin synthase, EC 2.5.1.9
   2 6,7-Dimethyl-8-(1-D-ribityl)lumazine => 4-(1-D-Ribitylamino)-5-aminouracil + Riboflavin  (cytosol)

49. Riboflavin kinase, EC 2.7.1.26
   ATP + Riboflavin => ADP + FMN + H+  (cytosol)

50. FMN adenylyltransferase, EC 2.7.7.2
   ATP + FMN + H+ => FAD + Diphosphate  (cytosol)

51. FMN reductase, EC 1.5.1.39
   FMN + H+ + NADPH => Reduced FMN + NADP+  (cytosol)

52. Erythrose 4-phosphate dehydrogenase, EC 1.2.1.72
   D-Erythrose 4-phosphate + H2O + NAD+ <=> 4-Phospho-D-erythronate + 2 H+ + NADH  (cytosol)
   Genes: WP_003870200.1

53. Erythronate 4-phosphate (4per) dehydrogenase, EC 1.1.1.290
   4-Phospho-D-erythronate + NAD+ <=> H+ + NADH + 2-Oxo-3-hydroxy-4-phosphobutanoate  (cytosol)
   Genes: WP_014063254.1

54. Fe(III) reduction
   FADH2 + 2 Fe3+ => FAD + 2 Fe2+ + 2 H+  (cytosol)

55. Sirohydrochlorin ferrochelatase, EC 4.99.1.4
   Fe2+ + Sirohydrochlorin => 3 H+ + Siroheme  (cytosol)
   Genes: WP_014062279.1

56. Glutathione oxidoreductase, EC 1.8.1.7
   Oxidized glutathione + H+ + NADPH <=> 2 Reduced glutathione + NADP+  (cytosol)

57. GTP cyclohydrolase I, EC 3.5.4.16
   GTP + H2O => 2-Amino-4-hydroxy-6-(erythro-1,2,3-trihydroxypropyl)dihydropteridine triphosphate + Formate + H+  (cytosol)
   Genes: WP_003871303.1 or WP_014062667.1

58. Dihydroneopterin triphosphate pyrophosphatase, EC 3.6.1.67
   2-Amino-4-hydroxy-6-(erythro-1,2,3-trihydroxypropyl)dihydropteridine triphosphate + H2O => Dihydroneopterin monophosphate + H+ + Diphosphate  (cytosol)

59. Dihydroneopterin monophosphate dephosphorylase, EC 3.6.1.-
   Dihydroneopterin monophosphate + H2O => Dihydroneopterin + Phosphate  (cytosol)
   Genes: WP_003868658.1

60. Dihydroneopterin aldolase reversible, EC 4.1.2.25
   Dihydroneopterin <=> 6-hydroxymethyl dihydropterin + Glycolaldehyde  (cytosol)
   Genes: WP_014063218.1

61. 6-hydroxymethyl-dihydropterin pyrophosphokinase, EC 2.7.6.3
   6-hydroxymethyl dihydropterin + ATP => 6-hydroxymethyl-dihydropterin pyrophosphate + AMP + H+  (cytosol)

62. GTP cyclohydrolase II (25drapp), EC 3.5.4.25
   GTP + 3 H2O => 2,5-Diamino-6-(ribosylamino)-4-(3H)-pyrimidinone 5'-phosphate + Formate + 2 H+ + Diphosphate  (cytosol)
   Genes: WP_014061994.1

63. Diaminohydroxyphosphoribosylaminopryrimidine deaminase (25drapp), EC 3.5.4.26
   2,5-Diamino-6-(ribosylamino)-4-(3H)-pyrimidinone 5'-phosphate + H+ + H2O => 5-Amino-6-(5'-phosphoribosylamino)uracil + Ammonium  (cytosol)

64. 5-amino-6-(5-phosphoribosylamino)uracil reductase, EC 1.1.1.193
   5-Amino-6-(5'-phosphoribosylamino)uracil + H+ + NADPH => 5-Amino-6-(5'-phosphoribitylamino)uracil + NADP+  (cytosol)
   Genes: WP_014061992.1

65. Pyrimidine phosphatase, EC 3.1.3.-
   5-Amino-6-(5'-phosphoribitylamino)uracil + H2O => 4-(1-D-Ribitylamino)-5-aminouracil + Phosphate  (cytosol)

66. GTP diphosphokinase, EC 2.7.6.5
   ATP + GTP => AMP + Guanosine 3'-diphosphate 5'-triphosphate + H+  (cytosol)
   Genes: WP_014062771.1

67. Guanosine 3'-diphosphate 5'-triphosphate 3'-diphosphatase, EC 3.1.7.2
   Guanosine 3'-diphosphate 5'-triphosphate + H2O => GTP + Diphosphate  (cytosol)

68. Hydroxyethylthiazole kinase, EC 2.7.1.50
   4-Methyl-5-(2-hydroxyethyl)-thiazole + ATP => 4-Methyl-5-(2-phosphoethyl)-thiazole + ADP + H+  (cytosol)
   Genes: WP_014062474.1

69. Hydroxymethylpyrimidine kinase (ATP), EC 2.7.1.49
   4-Amino-5-hydroxymethyl-2-methylpyrimidine + ATP => 4-Amino-2-methyl-5-phosphomethylpyrimidine + ADP + H+  (cytosol)
   Genes: WP_014062472.1

70. Isochorismate synthase, EC 5.4.4.2
   Chorismate <=> Isochorismate  (cytosol)

71. 3-methyl-2-oxobutanoate hydroxymethyltransferase, EC 2.1.2.11
   3-Methyl-2-oxobutanoate + H2O + 5,10-Methylenetetrahydrofolate => 2-Dehydropantoate + 5,6,7,8-Tetrahydrofolate  (cytosol)
   Genes: WP_014062349.1

72. 2-dehydropantoate 2-reductase, EC 1.1.1.169
   2-Dehydropantoate + H+ + NADPH => NADP+ + (R)-Pantoate  (cytosol)
   Genes: WP_014061985.1

73. NAD diphosphatase, EC 3.6.1.9
   H2O + NAD+ => AMP + 2 H+ + NMN  (cytosol)
   Genes: WP_014062453.1

74. Nicotinamide-nucleotide amidase, EC 3.5.1.42
   H2O + NMN => Ammonium + Nicotinate D-ribonucleotide  (cytosol)

75. NAD kinase, EC 2.7.1.23
   ATP + NAD+ => ADP + H+ + NADP+  (cytosol)
   Genes: WP_003869847.1

76. NAD synthase (nh3), EC 6.3.1.5
   ATP + Deamino-NAD+ + Ammonium => AMP + H+ + NAD+ + Diphosphate  (cytosol)
   Genes: WP_014062495.1

77. O-succinylbenzoate-CoA synthase, EC 4.2.1.113
   2-Succinyl-6-hydroxy-2,4-cyclohexadiene-1-carboxylate => H2O + O-Succinylbenzoate  (cytosol)
   Genes: WP_014063013.1

78. O-succinylbenzoate-CoA ligase, EC 6.2.1.26
   ATP + CoA + O-Succinylbenzoate => AMP + Diphosphate + O-Succinylbenzoyl-CoA  (cytosol)

79. 1,4-dihydroxy-2-napthoyl-CoA synthase
   H+ + O-Succinylbenzoyl-CoA => 1,4-dihydroxy-2-napthoyl-CoA + H2O  (cytosol)

80. 1,4-dihydroxy-2-napthoyl-CoA thioesterase
   1,4-dihydroxy-2-napthoyl-CoA + H2O => CoA + 1,4-Dihydroxy-2-naphthoate + H+  (cytosol)
   Genes: WP_003868327.1

81. Glutamate-1-semialdehyde aminotransferase, EC 5.4.3.8
   L-Glutamate 1-semialdehyde <=> 5-Amino-4-oxopentanoate  (cytosol)
   Genes: WP_014062281.1

82. Porphobilinogen synthase, EC 4.2.1.24
   2 5-Amino-4-oxopentanoate => H+ + 2 H2O + Porphobilinogen  (cytosol)
   Genes: WP_014062278.1

83. Hydroxymethylbilane synthase, EC 4.3.1.8
   H2O + 4 Porphobilinogen => Hydroxymethylbilane + 4 Ammonium  (cytosol)
   Genes: WP_014062276.1

84. Uroporphyrinogen-III synthase, EC 4.2.1.75
   Hydroxymethylbilane => H2O + Uroporphyrinogen III  (cytosol)
   Genes: WP_014062277.1

85. Uroporphyrinogen methyltransferase, EC 2.1.1.107
   2 S-Adenosyl-L-methionine + Uroporphyrinogen III => 2 S-Adenosyl-L-homocysteine + Dihydrosirohydrochlorin + H+  (cytosol)
   Genes: WP_014062277.1 or WP_014062279.1

86. Sirohydrochlorin dehydrogenase (NAD), EC 1.3.1.76
   Dihydrosirohydrochlorin + NAD+ => H+ + NADH + Sirohydrochlorin  (cytosol)
   Genes: WP_014062279.1

87. Glutamyl-tRNA reductase, EC 1.2.1.70
   L-Glutamyl-tRNA(Glu) + H+ + NADPH => L-Glutamate 1-semialdehyde + NADP+ + TRNA (Glu)  (cytosol)
   Genes: WP_014062275.1

88. Glutamyl-tRNA synthetase, EC 6.1.1.24
   ATP + L-Glutamate + TRNA (Glu) => AMP + L-Glutamyl-tRNA(Glu) + Diphosphate  (cytosol)
   Genes: WP_006569574.1 or WP_014062677.1